Sec pathway in Leptothrix cholodnii SP-6

Genome GCF_000019785.1 (Betaproteobacteria); 8 of 9 orthologous groups present.

- SecA, Preprotein translocase subunit SecA (COG0653): LCHO_RS03730 (WP_012345780.1, 919 aa)
- SecB, Preprotein translocase subunit SecB (COG1952): LCHO_RS18985 (WP_012348814.1, 153 aa)
- SecE, Preprotein translocase subunit SecE (COG0690): LCHO_RS19275 (WP_012348874.1, 127 aa)
- SecG, Protein translocase subunit SecG (COG1314): LCHO_RS07480 (WP_012346530.1, 133 aa)
- SecY, Preprotein translocase subunit SecY (COG0201): LCHO_RS19565 (WP_012348928.1, 436 aa)
- Srp, Signal recognition particle GTPase Srp/Ffh (COG0541): LCHO_RS01895 (WP_012345413.1, 455 aa)
- FtsY, Signal recognition particle GTPase FtsY (COG0552): LCHO_RS17455 (WP_012348505.1, 346 aa)
- YidC, Membrane protein insertase Oxa1/YidC/SpoIIIJ (COG0706): LCHO_RS21820 (WP_012349377.1, 559 aa)
Not found in this genome: Oxa1 (COG1422)
